L-histidine biosynthesis in Brachybacterium avium

Class: Amino-acid biosynthesis. Proteins placed by automatic annotation (unreviewed entries).

Sub-pathway: L-histidine from 5-phospho-alpha-D-ribose 1-diphosphate
Step 1 of 9: ATP phosphoribosyltransferase (EC 2.4.2.17). Genes: hisG (CFK39_00550, A0A220U8G0)
  1-(5-phospho-beta-D-ribosyl)-ATP + diphosphate = 5-phospho-alpha-D-ribose 1-diphosphate + ATP [RHEA:18473]
Step 2 of 9: phosphoribosyl-ATP diphosphatase (EC 3.6.1.31). Genes: hisE (CFK39_00555, A0A220U969)
  1-(5-phospho-beta-D-ribosyl)-ATP + H2O = 1-(5-phospho-beta-D-ribosyl)-5'-AMP + diphosphate + H(+) [RHEA:22828]
Step 3 of 9: phosphoribosyl-AMP cyclohydrolase (EC 3.5.4.19); phosphoribosyl-ATP diphosphatase (EC 3.6.1.31). Genes: hisI (CFK39_15380, A0A220UG87)
  1-(5-phospho-beta-D-ribosyl)-5'-AMP + H2O = 1-(5-phospho-beta-D-ribosyl)-5-[(5-phospho-beta-D-ribosylamino)methylideneamino]imidazole-4-carboxamide [RHEA:20049]
  1-(5-phospho-beta-D-ribosyl)-ATP + H2O = 1-(5-phospho-beta-D-ribosyl)-5'-AMP + diphosphate + H(+) [RHEA:22828]
Step 4 of 9: 1-(5-phosphoribosyl)-5-[(5-phosphoribosylamino)methylideneamino]imidazole-4-carboxamide isomerase (EC 5.3.1.16). Genes: hisA (CFK39_03345, A0A220UA50)
  1-(5-phospho-beta-D-ribosyl)-5-[(5-phospho-beta-D-ribosylamino)methylideneamino]imidazole-4-carboxamide = 5-[(5-phospho-1-deoxy-D-ribulos-1-ylimino)methylamino]-1-(5-phospho-beta-D-ribosyl)imidazole-4-carboxamide [RHEA:15469]
Step 5 of 9: imidazole glycerol-phosphate synthase (EC 4.3.2.10). Genes: hisF (CFK39_15140, A0A220UFK2)
  5-[(5-phospho-1-deoxy-D-ribulos-1-ylimino)methylamino]-1-(5-phospho-beta-D-ribosyl)imidazole-4-carboxamide + L-glutamine = D-erythro-1-(imidazol-4-yl)glycerol 3-phosphate + 5-amino-1-(5-phospho-beta-D-ribosyl)imidazole-4-carboxamide + L-glutamate + H(+) [RHEA:24793]
Step 6 of 9: imidazoleglycerol-phosphate dehydratase (EC 4.2.1.19). Genes: hisB (CFK39_03365, A0A220UAU6)
  D-erythro-1-(imidazol-4-yl)glycerol 3-phosphate = 3-(imidazol-4-yl)-2-oxopropyl phosphate + H2O [RHEA:11040]
Step 8 of 9: histidinol-phosphatase (EC 3.1.3.15). Genes: hisN (CFK39_02145, A0A220U9Y6)
  L-histidinol phosphate + H2O = L-histidinol + phosphate [RHEA:14465]
Step 9 of 9: histidinol dehydrogenase (EC 1.1.1.23). Genes: hisD (CFK39_03415, A0A220UA43)
  L-histidinol + 2 NAD(+) + H2O = L-histidine + 2 NADH + 3 H(+) [RHEA:20641]
